Glutathione metabolism in Streptomyces fagopyri

Class: Sulfur metabolism. Proteins placed by automatic annotation (unreviewed entries).

Member: glutathione gamma-glutamate hydrolase (EC 3.4.19.13); gamma-glutamyltransferase (EC 2.3.2.2). Genes: ggt (GFH48_10010, A0A5Q0L9D0)
  glutathione + H2O = L-cysteinylglycine + L-glutamate [RHEA:28807]
  an N-terminal (5-L-glutamyl)-[peptide] + an alpha-amino acid = 5-L-glutamyl amino acid + an N-terminal L-alpha-aminoacyl-[peptide] [RHEA:23904]
  an S-substituted glutathione + H2O = an S-substituted L-cysteinylglycine + L-glutamate [RHEA:59468]
